Ribosome biogenesis in eukaryotes - Carassius gibelio (silver crucian carp) (part 7 of 25)
KEGG pathway cgib03008
Organism: Carassius gibelio (silver crucian carp) (Eukaryotes > Animals > Fishes > Cypriniformes)
Projected from a reference pathway through KEGG orthologs, so not all of it need apply to this organism.

## Genes
  127991756: 5S ribosomal RNA [K01981]
  127991757: 5S ribosomal RNA [K01981]
  127991758: 5S ribosomal RNA [K01981]
  127991759: 5S ribosomal RNA [K01981]
  127991760: 5S ribosomal RNA [K01981]
  127991761: 5S ribosomal RNA [K01981]
  127991762: 5S ribosomal RNA [K01981]
  127991763: 5S ribosomal RNA [K01981]
  127991764: 5S ribosomal RNA [K01981]
  127991765: 5S ribosomal RNA [K01981]
  127991766: 5S ribosomal RNA [K01981]
  127991767: 5S ribosomal RNA [K01981]
  127991768: 5S ribosomal RNA [K01981]
  127991769: 5S ribosomal RNA [K01981]
  127991770: 5S ribosomal RNA [K01981]
  127991771: 5S ribosomal RNA [K01981]
  127991772: 5S ribosomal RNA [K01981]
  127991773: 5S ribosomal RNA [K01981]
  127991774: 5S ribosomal RNA [K01981]
  127991775: 5S ribosomal RNA [K01981]
  127991776: 5S ribosomal RNA [K01981]
  127991777: 5S ribosomal RNA [K01981]
  127991778: 5S ribosomal RNA [K01981]
  127991779: 5S ribosomal RNA [K01981]
  127991780: 5S ribosomal RNA [K01981]
  127991781: 5S ribosomal RNA [K01981]
  127991782: 5S ribosomal RNA [K01981]
  127991783: 5S ribosomal RNA [K01981]
  127991784: 5S ribosomal RNA [K01981]
  127991785: 5S ribosomal RNA [K01981]
  127991786: 5S ribosomal RNA [K01981]
  127991787: 5S ribosomal RNA [K01981]
  127991788: 5S ribosomal RNA [K01981]
  127991789: 5S ribosomal RNA [K01981]
  127991790: 5S ribosomal RNA [K01981]
  127991791: 5S ribosomal RNA [K01981]
  127991792: 5S ribosomal RNA [K01981]
  127991793: 5S ribosomal RNA [K01981]
  127991794: 5S ribosomal RNA [K01981]
  127991795: 5S ribosomal RNA [K01981]
  127991796: 5S ribosomal RNA [K01981]
  127991797: 5S ribosomal RNA [K01981]
  127991798: 5S ribosomal RNA [K01981]
  127991799: 5S ribosomal RNA [K01981]
  127991800: 5S ribosomal RNA [K01981]
  127991801: 5S ribosomal RNA [K01981]
  127991802: 5S ribosomal RNA [K01981]
  127991803: 5S ribosomal RNA [K01981]
  127991805: 5S ribosomal RNA [K01981]
  127991806: 5S ribosomal RNA [K01981]
  127991807: 5S ribosomal RNA [K01981]
  127991808: 5S ribosomal RNA [K01981]
  127991809: 5S ribosomal RNA [K01981]
  127991810: 5S ribosomal RNA [K01981]
  127991811: 5S ribosomal RNA [K01981]
  127991812: 5S ribosomal RNA [K01981]
  127991813: 5S ribosomal RNA [K01981]
  127991814: 5S ribosomal RNA [K01981]
  127991815: 5S ribosomal RNA [K01981]
  127991816: 5S ribosomal RNA [K01981]
  127991817: 5S ribosomal RNA [K01981]
  127991818: 5S ribosomal RNA [K01981]
  127991819: 5S ribosomal RNA [K01981]
  127991820: 5S ribosomal RNA [K01981]
  127991821: 5S ribosomal RNA [K01981]
  127991822: 5S ribosomal RNA [K01981]
  127991823: 5S ribosomal RNA [K01981]
  127991824: 5S ribosomal RNA [K01981]
  127991825: 5S ribosomal RNA [K01981]
  127991826: 5S ribosomal RNA [K01981]
  127991827: 5S ribosomal RNA [K01981]
  127991828: 5S ribosomal RNA [K01981]
  127991829: 5S ribosomal RNA [K01981]
  127991830: 5S ribosomal RNA [K01981]
  127991831: 5S ribosomal RNA [K01981]
  127991832: 5S ribosomal RNA [K01981]
  127991833: 5S ribosomal RNA [K01981]
  127991834: 5S ribosomal RNA [K01981]
  127991835: 5S ribosomal RNA [K01981]
  127991836: 5S ribosomal RNA [K01981]
  127991837: 5S ribosomal RNA [K01981]
  127991838: 5S ribosomal RNA [K01981]
  127991839: 5S ribosomal RNA [K01981]
  127991840: 5S ribosomal RNA [K01981]
  127991841: 5S ribosomal RNA [K01981]
  127991842: 5S ribosomal RNA [K01981]
  127991843: 5S ribosomal RNA [K01981]
  127991844: 5S ribosomal RNA [K01981]
  127991845: 5S ribosomal RNA [K01981]
  127991846: 5S ribosomal RNA [K01981]
  127991847: 5S ribosomal RNA [K01981]
  127991848: 5S ribosomal RNA [K01981]
  127991849: 5S ribosomal RNA [K01981]
  127991850: 5S ribosomal RNA [K01981]
  127991851: 5S ribosomal RNA [K01981]
  127991852: 5S ribosomal RNA [K01981]
  127991853: 5S ribosomal RNA [K01981]
  127991854: 5S ribosomal RNA [K01981]
  127991855: 5S ribosomal RNA [K01981]
  127991856: 5S ribosomal RNA [K01981]
  127991857: 5S ribosomal RNA [K01981]
  127991858: 5S ribosomal RNA [K01981]
  127991859: 5S ribosomal RNA [K01981]
  127991860: 5S ribosomal RNA [K01981]
  127991861: 5S ribosomal RNA [K01981]
  127991862: 5S ribosomal RNA [K01981]
  127991863: 5S ribosomal RNA [K01981]
  127991864: 5S ribosomal RNA [K01981]
  127991865: 5S ribosomal RNA [K01981]
  127991866: 5S ribosomal RNA [K01981]
  127991867: 5S ribosomal RNA [K01981]
  127991868: 5S ribosomal RNA [K01981]
  127991869: 5S ribosomal RNA [K01981]
  127991870: 5S ribosomal RNA [K01981]
  127991871: 5S ribosomal RNA [K01981]
  127991872: 5S ribosomal RNA [K01981]
  127991873: 5S ribosomal RNA [K01981]
  127991874: 5S ribosomal RNA [K01981]
  127991875: 5S ribosomal RNA [K01981]
  127991876: 5S ribosomal RNA [K01981]
  127991877: 5S ribosomal RNA [K01981]
  127991878: 5S ribosomal RNA [K01981]
  127991879: 5S ribosomal RNA [K01981]
  127991880: 5S ribosomal RNA [K01981]
  127991881: 5S ribosomal RNA [K01981]
  127991882: 5S ribosomal RNA [K01981]
  127991883: 5S ribosomal RNA [K01981]
  127991884: 5S ribosomal RNA [K01981]
  127991885: 5S ribosomal RNA [K01981]
  127991886: 5S ribosomal RNA [K01981]
  127991887: 5S ribosomal RNA [K01981]
  127991888: 5S ribosomal RNA [K01981]
  127991889: 5S ribosomal RNA [K01981]
  127991890: 5S ribosomal RNA [K01981]
  127991891: 5S ribosomal RNA [K01981]
  127991892: 5S ribosomal RNA [K01981]
  127991893: 5S ribosomal RNA [K01981]
  127991894: 5S ribosomal RNA [K01981]
  127991895: 5S ribosomal RNA [K01981]
  127991896: 5S ribosomal RNA [K01981]
  127991897: 5S ribosomal RNA [K01981]
  127991898: 5S ribosomal RNA [K01981]
  127991899: 5S ribosomal RNA [K01981]
  127991900: 5S ribosomal RNA [K01981]
  127991901: 5S ribosomal RNA [K01981]
  127991902: 5S ribosomal RNA [K01981]
  127991903: 5S ribosomal RNA [K01981]
  127991904: 5S ribosomal RNA [K01981]
  127991905: 5S ribosomal RNA [K01981]
  127991906: 5S ribosomal RNA [K01981]
  127991907: 5S ribosomal RNA [K01981]
  127991908: 5S ribosomal RNA [K01981]
  127991909: 5S ribosomal RNA [K01981]
  127991910: 5S ribosomal RNA [K01981]
  127991911: 5S ribosomal RNA [K01981]
  127991912: 5S ribosomal RNA [K01981]
  127991913: 5S ribosomal RNA [K01981]
  127991914: 5S ribosomal RNA [K01981]
  127991915: 5S ribosomal RNA [K01981]
  127991916: 5S ribosomal RNA [K01981]
  127991917: 5S ribosomal RNA [K01981]
  127991918: 5S ribosomal RNA [K01981]
  127991919: 5S ribosomal RNA [K01981]
  127991920: 5S ribosomal RNA [K01981]
  127991921: 5S ribosomal RNA [K01981]
  127991922: 5S ribosomal RNA [K01981]
  127991923: 5S ribosomal RNA [K01981]
  127991924: 5S ribosomal RNA [K01981]
  127991925: 5S ribosomal RNA [K01981]
  127991926: 5S ribosomal RNA [K01981]
  127991927: 5S ribosomal RNA [K01981]
  127991928: 5S ribosomal RNA [K01981]
  127991929: 5S ribosomal RNA [K01981]
  127991930: 5S ribosomal RNA [K01981]
  127991931: 5S ribosomal RNA [K01981]
  127991932: 5S ribosomal RNA [K01981]
  127991933: 5S ribosomal RNA [K01981]
  127991934: 5S ribosomal RNA [K01981]
  127991935: 5S ribosomal RNA [K01981]
  127991936: 5S ribosomal RNA [K01981]
  127991937: 5S ribosomal RNA [K01981]
  127991938: 5S ribosomal RNA [K01981]
  127991939: 5S ribosomal RNA [K01981]
  127991940: 5S ribosomal RNA [K01981]
  127991941: 5S ribosomal RNA [K01981]
  127991942: 5S ribosomal RNA [K01981]
  127991943: 5S ribosomal RNA [K01981]
  127991944: 5S ribosomal RNA [K01981]
  127991945: 5S ribosomal RNA [K01981]
  127991946: 5S ribosomal RNA [K01981]
  127991947: 5S ribosomal RNA [K01981]
  127991948: 5S ribosomal RNA [K01981]
  127991949: 5S ribosomal RNA [K01981]
  127991950: 5S ribosomal RNA [K01981]
  127991951: 5S ribosomal RNA [K01981]
  127991952: 5S ribosomal RNA [K01981]
  127991953: 5S ribosomal RNA [K01981]
  127991954: 5S ribosomal RNA [K01981]
  127991956: 5S ribosomal RNA [K01981]
  127991957: 5S ribosomal RNA [K01981]
  127991958: 5S ribosomal RNA [K01981]
  127991959: 5S ribosomal RNA [K01981]
  127991960: 5S ribosomal RNA [K01981]
  127991961: 5S ribosomal RNA [K01981]
  127991962: 5S ribosomal RNA [K01981]
  127991963: 5S ribosomal RNA [K01981]
  127991964: 5S ribosomal RNA [K01981]
  127991965: 5S ribosomal RNA [K01981]
  127991966: 5S ribosomal RNA [K01981]
  127991967: 5S ribosomal RNA [K01981]
  127991968: 5S ribosomal RNA [K01981]
  127991969: 5S ribosomal RNA [K01981]
  127991970: 5S ribosomal RNA [K01981]
  127991971: 5S ribosomal RNA [K01981]
  127991972: 5S ribosomal RNA [K01981]
  127991973: 5S ribosomal RNA [K01981]
  127991974: 5S ribosomal RNA [K01981]
  127991975: 5S ribosomal RNA [K01981]
  127991976: 5S ribosomal RNA [K01981]
  127991977: 5S ribosomal RNA [K01981]
  127991978: 5S ribosomal RNA [K01981]
  127991979: 5S ribosomal RNA [K01981]
  127991980: 5S ribosomal RNA [K01981]
  127991981: 5S ribosomal RNA [K01981]
  127991982: 5S ribosomal RNA [K01981]
  127991983: 5S ribosomal RNA [K01981]
  127991984: 5S ribosomal RNA [K01981]
  127991985: 5S ribosomal RNA [K01981]
  127991986: 5S ribosomal RNA [K01981]
  127991987: 5S ribosomal RNA [K01981]
  127991988: 5S ribosomal RNA [K01981]
  127991989: 5S ribosomal RNA [K01981]
  127991990: 5S ribosomal RNA [K01981]
  127991991: 5S ribosomal RNA [K01981]
  127991992: 5S ribosomal RNA [K01981]
  127991993: 5S ribosomal RNA [K01981]
  127991994: 5S ribosomal RNA [K01981]
  127991995: 5S ribosomal RNA [K01981]
  127991996: 5S ribosomal RNA [K01981]
  127991997: 5S ribosomal RNA [K01981]
  127991998: 5S ribosomal RNA [K01981]
  127991999: 5S ribosomal RNA [K01981]
  127992000: 5S ribosomal RNA [K01981]
  127992001: 5S ribosomal RNA [K01981]
  127992002: 5S ribosomal RNA [K01981]
  127992003: 5S ribosomal RNA [K01981]
  127992004: 5S ribosomal RNA [K01981]
  127992005: 5S ribosomal RNA [K01981]
  127992006: 5S ribosomal RNA [K01981]
  127992007: 5S ribosomal RNA [K01981]
  127992008: 5S ribosomal RNA [K01981]
  127992009: 5S ribosomal RNA [K01981]
  127992010: 5S ribosomal RNA [K01981]
  127992011: 5S ribosomal RNA [K01981]
  127992012: 5S ribosomal RNA [K01981]
  127992013: 5S ribosomal RNA [K01981]
  127992014: 5S ribosomal RNA [K01981]
  127992015: 5S ribosomal RNA [K01981]
  127992016: 5S ribosomal RNA [K01981]
  127992017: 5S ribosomal RNA [K01981]
  127992018: 5S ribosomal RNA [K01981]
  127992019: 5S ribosomal RNA [K01981]
  127992020: 5S ribosomal RNA [K01981]
  127992021: 5S ribosomal RNA [K01981]
  127992022: 5S ribosomal RNA [K01981]
  127992023: 5S ribosomal RNA [K01981]
  127992024: 5S ribosomal RNA [K01981]
  127992025: 5S ribosomal RNA [K01981]
  127992026: 5S ribosomal RNA [K01981]
  127992027: 5S ribosomal RNA [K01981]
  127992028: 5S ribosomal RNA [K01981]
  127992029: 5S ribosomal RNA [K01981]
  127992030: 5S ribosomal RNA [K01981]
  127992031: 5S ribosomal RNA [K01981]
  127992032: 5S ribosomal RNA [K01981]
  127992033: 5S ribosomal RNA [K01981]
  127992034: 5S ribosomal RNA [K01981]
  127992035: 5S ribosomal RNA [K01981]
  127992036: 5S ribosomal RNA [K01981]
  127992037: 5S ribosomal RNA [K01981]
  127992038: 5S ribosomal RNA [K01981]
  127992039: 5S ribosomal RNA [K01981]
  127992040: 5S ribosomal RNA [K01981]
  127992041: 5S ribosomal RNA [K01981]
  127992042: 5S ribosomal RNA [K01981]
  127992043: 5S ribosomal RNA [K01981]
  127992044: 5S ribosomal RNA [K01981]
  127992045: 5S ribosomal RNA [K01981]
  127992046: 5S ribosomal RNA [K01981]
  127992047: 5S ribosomal RNA [K01981]
  127992048: 5S ribosomal RNA [K01981]
  127992049: 5S ribosomal RNA [K01981]
  127992050: 5S ribosomal RNA [K01981]
  127992051: 5S ribosomal RNA [K01981]
  127992052: 5S ribosomal RNA [K01981]
  127992053: 5S ribosomal RNA [K01981]
  127992054: 5S ribosomal RNA [K01981]
  127992055: 5S ribosomal RNA [K01981]
  127992056: 5S ribosomal RNA [K01981]
  127992057: 5S ribosomal RNA [K01981]
  127992058: 5S ribosomal RNA [K01981]
  127992059: 5S ribosomal RNA [K01981]
  127992060: 5S ribosomal RNA [K01981]
  127992061: 5S ribosomal RNA [K01981]
  127992062: 5S ribosomal RNA [K01981]
  127992063: 5S ribosomal RNA [K01981]
  127992064: 5S ribosomal RNA [K01981]
  127992065: 5S ribosomal RNA [K01981]
  127992066: 5S ribosomal RNA [K01981]
  127992067: 5S ribosomal RNA [K01981]
  127992068: 5S ribosomal RNA [K01981]
  127992069: 5S ribosomal RNA [K01981]
  127992070: 5S ribosomal RNA [K01981]
  127992071: 5S ribosomal RNA [K01981]
  127992072: 5S ribosomal RNA [K01981]
  127992073: 5S ribosomal RNA [K01981]
  127992074: 5S ribosomal RNA [K01981]
  127992075: 5S ribosomal RNA [K01981]
  127992076: 5S ribosomal RNA [K01981]
  127992077: 5S ribosomal RNA [K01981]
  127992078: 5S ribosomal RNA [K01981]
  127992079: 5S ribosomal RNA [K01981]
  127992080: 5S ribosomal RNA [K01981]
  127992081: 5S ribosomal RNA [K01981]
  127992082: 5S ribosomal RNA [K01981]
  127992083: 5S ribosomal RNA [K01981]
  127992084: 5S ribosomal RNA [K01981]
  127992085: 5S ribosomal RNA [K01981]
  127992086: 5S ribosomal RNA [K01981]
  127992087: 5S ribosomal RNA [K01981]
  127992088: 5S ribosomal RNA [K01981]
  127992089: 5S ribosomal RNA [K01981]
  127992090: 5S ribosomal RNA [K01981]
  127992091: 5S ribosomal RNA [K01981]
  127992092: 5S ribosomal RNA [K01981]
  127992093: 5S ribosomal RNA [K01981]
  127992094: 5S ribosomal RNA [K01981]
  127992095: 5S ribosomal RNA [K01981]
  127992096: 5S ribosomal RNA [K01981]
  127992097: 5S ribosomal RNA [K01981]
  127992098: 5S ribosomal RNA [K01981]
  127992099: 5S ribosomal RNA [K01981]
  127992100: 5S ribosomal RNA [K01981]
  127992101: 5S ribosomal RNA [K01981]
  127992102: 5S ribosomal RNA [K01981]
  127992103: 5S ribosomal RNA [K01981]
  127992104: 5S ribosomal RNA [K01981]
  127992105: 5S ribosomal RNA [K01981]
  127992107: 5S ribosomal RNA [K01981]
  127992108: 5S ribosomal RNA [K01981]
  127992109: 5S ribosomal RNA [K01981]
  127992110: 5S ribosomal RNA [K01981]
  127992111: 5S ribosomal RNA [K01981]
  127992112: 5S ribosomal RNA [K01981]
  127992113: 5S ribosomal RNA [K01981]
  127992114: 5S ribosomal RNA [K01981]
  127992115: 5S ribosomal RNA [K01981]
  127992116: 5S ribosomal RNA [K01981]
  127992117: 5S ribosomal RNA [K01981]
  127992118: 5S ribosomal RNA [K01981]
  127992119: 5S ribosomal RNA [K01981]
  127992120: 5S ribosomal RNA [K01981]
  127992121: 5S ribosomal RNA [K01981]
  127992122: 5S ribosomal RNA [K01981]
  127992123: 5S ribosomal RNA [K01981]
  127992124: 5S ribosomal RNA [K01981]
  127992125: 5S ribosomal RNA [K01981]
  127992126: 5S ribosomal RNA [K01981]
  127992127: 5S ribosomal RNA [K01981]
  127992128: 5S ribosomal RNA [K01981]
  127992129: 5S ribosomal RNA [K01981]
  127992130: 5S ribosomal RNA [K01981]
  127992131: 5S ribosomal RNA [K01981]
  127992132: 5S ribosomal RNA [K01981]
  127992133: 5S ribosomal RNA [K01981]
  127992134: 5S ribosomal RNA [K01981]
  127992135: 5S ribosomal RNA [K01981]
  127992136: 5S ribosomal RNA [K01981]
  127992137: 5S ribosomal RNA [K01981]
  127992138: 5S ribosomal RNA [K01981]
  127992139: 5S ribosomal RNA [K01981]
  127992140: 5S ribosomal RNA [K01981]
  127992141: 5S ribosomal RNA [K01981]
  127992142: 5S ribosomal RNA [K01981]
  127992143: 5S ribosomal RNA [K01981]
  127992144: 5S ribosomal RNA [K01981]
  127992145: 5S ribosomal RNA [K01981]
  127992146: 5S ribosomal RNA [K01981]
  127992147: 5S ribosomal RNA [K01981]
  127992148: 5S ribosomal RNA [K01981]
  127992149: 5S ribosomal RNA [K01981]
  127992150: 5S ribosomal RNA [K01981]
  127992151: 5S ribosomal RNA [K01981]
  127992152: 5S ribosomal RNA [K01981]
  127992153: 5S ribosomal RNA [K01981]
  127992154: 5S ribosomal RNA [K01981]
  127992155: 5S ribosomal RNA [K01981]
  127992156: 5S ribosomal RNA [K01981]
  127992157: 5S ribosomal RNA [K01981]
  127992158: 5S ribosomal RNA [K01981]
  127992159: 5S ribosomal RNA [K01981]
  127992160: 5S ribosomal RNA [K01981]
  127992161: 5S ribosomal RNA [K01981]
  127992162: 5S ribosomal RNA [K01981]
  127992163: 5S ribosomal RNA [K01981]
  127992164: 5S ribosomal RNA [K01981]
  127992165: 5S ribosomal RNA [K01981]
  127992166: 5S ribosomal RNA [K01981]
  127992167: 5S ribosomal RNA [K01981]
  127992168: 5S ribosomal RNA [K01981]
  127992169: 5S ribosomal RNA [K01981]
  127992170: 5S ribosomal RNA [K01981]
  127992171: 5S ribosomal RNA [K01981]
  127992172: 5S ribosomal RNA [K01981]
  127992173: 5S ribosomal RNA [K01981]
  127992174: 5S ribosomal RNA [K01981]
  127992175: 5S ribosomal RNA [K01981]
  127992176: 5S ribosomal RNA [K01981]
  127992177: 5S ribosomal RNA [K01981]
  127992178: 5S ribosomal RNA [K01981]
  127992179: 5S ribosomal RNA [K01981]
  127992180: 5S ribosomal RNA [K01981]
  127992181: 5S ribosomal RNA [K01981]
  127992182: 5S ribosomal RNA [K01981]
  127992183: 5S ribosomal RNA [K01981]
  127992184: 5S ribosomal RNA [K01981]
  127992185: 5S ribosomal RNA [K01981]
  127992186: 5S ribosomal RNA [K01981]
  127992187: 5S ribosomal RNA [K01981]
  127992188: 5S ribosomal RNA [K01981]
  127992189: 5S ribosomal RNA [K01981]
  127992190: 5S ribosomal RNA [K01981]
  127992191: 5S ribosomal RNA [K01981]
  127992193: 5S ribosomal RNA [K01981]
  127992194: 5S ribosomal RNA [K01981]
  127992195: 5S ribosomal RNA [K01981]
  127992196: 5S ribosomal RNA [K01981]
  127992197: 5S ribosomal RNA [K01981]
  127992198: 5S ribosomal RNA [K01981]
  127992199: 5S ribosomal RNA [K01981]
  127992200: 5S ribosomal RNA [K01981]
  127992201: 5S ribosomal RNA [K01981]
  127992202: 5S ribosomal RNA [K01981]
  127992203: 5S ribosomal RNA [K01981]
  127992204: 5S ribosomal RNA [K01981]
  127992205: 5S ribosomal RNA [K01981]
  127992206: 5S ribosomal RNA [K01981]
  127992207: 5S ribosomal RNA [K01981]
  127992209: 5S ribosomal RNA [K01981]
  127992210: 5S ribosomal RNA [K01981]
  127992211: 5S ribosomal RNA [K01981]
  127992212: 5S ribosomal RNA [K01981]
  127992213: 5S ribosomal RNA [K01981]
  127992214: 5S ribosomal RNA [K01981]
  127992215: 5S ribosomal RNA [K01981]
  127992216: 5S ribosomal RNA [K01981]
  127992217: 5S ribosomal RNA [K01981]
  127992218: 5S ribosomal RNA [K01981]
  127992219: 5S ribosomal RNA [K01981]
  127992220: 5S ribosomal RNA [K01981]
  127992221: 5S ribosomal RNA [K01981]
  127992222: 5S ribosomal RNA [K01981]
  127992223: 5S ribosomal RNA [K01981]
  127992224: 5S ribosomal RNA [K01981]
  127992225: 5S ribosomal RNA [K01981]
  127992226: 5S ribosomal RNA [K01981]
  127992227: 5S ribosomal RNA [K01981]
  127992228: 5S ribosomal RNA [K01981]
  127992229: 5S ribosomal RNA [K01981]
  127992230: 5S ribosomal RNA [K01981]
  127992231: 5S ribosomal RNA [K01981]
  127992232: 5S ribosomal RNA [K01981]
  127992233: 5S ribosomal RNA [K01981]
  127992234: 5S ribosomal RNA [K01981]
  127992235: 5S ribosomal RNA [K01981]
  127992236: 5S ribosomal RNA [K01981]
  127992237: 5S ribosomal RNA [K01981]
  127992238: 5S ribosomal RNA [K01981]
  127992239: 5S ribosomal RNA [K01981]
  127992240: 5S ribosomal RNA [K01981]
  127992241: 5S ribosomal RNA [K01981]
  127992242: 5S ribosomal RNA [K01981]
  127992243: 5S ribosomal RNA [K01981]
  127992244: 5S ribosomal RNA [K01981]
  127992245: 5S ribosomal RNA [K01981]
  127992246: 5S ribosomal RNA [K01981]
  127992247: 5S ribosomal RNA [K01981]
  127992248: 5S ribosomal RNA [K01981]
  127992250: 5S ribosomal RNA [K01981]
  127992251: 5S ribosomal RNA [K01981]
  127992252: 5S ribosomal RNA [K01981]
  127992253: 5S ribosomal RNA [K01981]
  127992254: 5S ribosomal RNA [K01981]
  127992255: 5S ribosomal RNA [K01981]
  127992256: 5S ribosomal RNA [K01981]
  127992257: 5S ribosomal RNA [K01981]
  127992258: 5S ribosomal RNA [K01981]
  127992259: 5S ribosomal RNA [K01981]
  127992260: 5S ribosomal RNA [K01981]
  127992261: 5S ribosomal RNA [K01981]
  127992262: 5S ribosomal RNA [K01981]
  127992263: 5S ribosomal RNA [K01981]
  127992264: 5S ribosomal RNA [K01981]
  127992265: 5S ribosomal RNA [K01981]
  127992266: 5S ribosomal RNA [K01981]
  127992267: 5S ribosomal RNA [K01981]
  127992268: 5S ribosomal RNA [K01981]
  127992269: 5S ribosomal RNA [K01981]
  127992270: 5S ribosomal RNA [K01981]
  127992271: 5S ribosomal RNA [K01981]
  127992272: 5S ribosomal RNA [K01981]
  127992273: 5S ribosomal RNA [K01981]
  127992274: 5S ribosomal RNA [K01981]
  127992275: 5S ribosomal RNA [K01981]
  127992276: 5S ribosomal RNA [K01981]
  127992277: 5S ribosomal RNA [K01981]
  127992278: 5S ribosomal RNA [K01981]
  127992279: 5S ribosomal RNA [K01981]
  127992281: 5S ribosomal RNA [K01981]
  127992282: 5S ribosomal RNA [K01981]
  127992283: 5S ribosomal RNA [K01981]
  127992284: 5S ribosomal RNA [K01981]
  127992285: 5S ribosomal RNA [K01981]
  127992286: 5S ribosomal RNA [K01981]
  127992287: 5S ribosomal RNA [K01981]
  127992288: 5S ribosomal RNA [K01981]
  127992289: 5S ribosomal RNA [K01981]
  127992290: 5S ribosomal RNA [K01981]
  127992291: 5S ribosomal RNA [K01981]
  127992292: 5S ribosomal RNA [K01981]
  127992293: 5S ribosomal RNA [K01981]
  127992294: 5S ribosomal RNA [K01981]
  127992295: 5S ribosomal RNA [K01981]
  127992296: 5S ribosomal RNA [K01981]
  127992297: 5S ribosomal RNA [K01981]
  127992298: 5S ribosomal RNA [K01981]
  127992299: 5S ribosomal RNA [K01981]
  127992300: 5S ribosomal RNA [K01981]
  127992301: 5S ribosomal RNA [K01981]
  127992302: 5S ribosomal RNA [K01981]
  127992303: 5S ribosomal RNA [K01981]
  127992304: 5S ribosomal RNA [K01981]
  127992305: 5S ribosomal RNA [K01981]
  127992306: 5S ribosomal RNA [K01981]
  127992307: 5S ribosomal RNA [K01981]
  127992308: 5S ribosomal RNA [K01981]
  127992309: 5S ribosomal RNA [K01981]
  127992310: 5S ribosomal RNA [K01981]
  127992312: 5S ribosomal RNA [K01981]
  127992313: 5S ribosomal RNA [K01981]
  127992314: 5S ribosomal RNA [K01981]
  127992315: 5S ribosomal RNA [K01981]
  127992316: 5S ribosomal RNA [K01981]
  127992317: 5S ribosomal RNA [K01981]
  127992318: 5S ribosomal RNA [K01981]
  127992319: 5S ribosomal RNA [K01981]
  127992320: 5S ribosomal RNA [K01981]
  127992321: 5S ribosomal RNA [K01981]
  127992323: 5S ribosomal RNA [K01981]
  127992324: 5S ribosomal RNA [K01981]
  127992325: 5S ribosomal RNA [K01981]
  127992326: 5S ribosomal RNA [K01981]
  127992327: 5S ribosomal RNA [K01981]
  127992328: 5S ribosomal RNA [K01981]
  127992329: 5S ribosomal RNA [K01981]
  127992330: 5S ribosomal RNA [K01981]
  127992331: 5S ribosomal RNA [K01981]
  127992332: 5S ribosomal RNA [K01981]
  127992334: 5S ribosomal RNA [K01981]
  127992335: 5S ribosomal RNA [K01981]
  127992336: 5S ribosomal RNA [K01981]
  127992337: 5S ribosomal RNA [K01981]
  127992338: 5S ribosomal RNA [K01981]
  127992339: 5S ribosomal RNA [K01981]
  127992340: 5S ribosomal RNA [K01981]
  127992341: 5S ribosomal RNA [K01981]
  127992342: 5S ribosomal RNA [K01981]
  127992343: 5S ribosomal RNA [K01981]
  127992345: 5S ribosomal RNA [K01981]
  127992346: 5S ribosomal RNA [K01981]
  127992347: 5S ribosomal RNA [K01981]
  127992348: 5S ribosomal RNA [K01981]
  127992349: 5S ribosomal RNA [K01981]
  127992350: 5S ribosomal RNA [K01981]
  127992351: 5S ribosomal RNA [K01981]
  127992352: 5S ribosomal RNA [K01981]
  127992353: 5S ribosomal RNA [K01981]
  127992354: 5S ribosomal RNA [K01981]
  127992355: 5S ribosomal RNA [K01981]
  127992356: 5S ribosomal RNA [K01981]
  127992357: 5S ribosomal RNA [K01981]
  127992358: 5S ribosomal RNA [K01981]
  127992359: 5S ribosomal RNA [K01981]
  127992361: 5S ribosomal RNA [K01981]
  127992362: 5S ribosomal RNA [K01981]
  127992363: 5S ribosomal RNA [K01981]
  127992364: 5S ribosomal RNA [K01981]
  127992365: 5S ribosomal RNA [K01981]
  127992366: 5S ribosomal RNA [K01981]
  127992367: 5S ribosomal RNA [K01981]
  127992368: 5S ribosomal RNA [K01981]
  127992369: 5S ribosomal RNA [K01981]
  127992370: 5S ribosomal RNA [K01981]
  127992372: 5S ribosomal RNA [K01981]
  127992373: 5S ribosomal RNA [K01981]
  127992374: 5S ribosomal RNA [K01981]
  127992375: 5S ribosomal RNA [K01981]
  127992376: 5S ribosomal RNA [K01981]
  127992377: 5S ribosomal RNA [K01981]
  127992378: 5S ribosomal RNA [K01981]
  127992379: 5S ribosomal RNA [K01981]
  127992380: 5S ribosomal RNA [K01981]
  127992381: 5S ribosomal RNA [K01981]
  127992383: 5S ribosomal RNA [K01981]
  127992384: 5S ribosomal RNA [K01981]
  127992385: 5S ribosomal RNA [K01981]
  127992386: 5S ribosomal RNA [K01981]
  127992387: 5S ribosomal RNA [K01981]
  127992388: 5S ribosomal RNA [K01981]
  127992389: 5S ribosomal RNA [K01981]
  127992390: 5S ribosomal RNA [K01981]
  127992391: 5S ribosomal RNA [K01981]
  127992392: 5S ribosomal RNA [K01981]
  127992394: 5S ribosomal RNA [K01981]
  127992395: 5S ribosomal RNA [K01981]
  127992396: 5S ribosomal RNA [K01981]
  127992397: 5S ribosomal RNA [K01981]
  127992398: 5S ribosomal RNA [K01981]
  127992399: 5S ribosomal RNA [K01981]
  127992400: 5S ribosomal RNA [K01981]
  127992401: 5S ribosomal RNA [K01981]
  127992402: 5S ribosomal RNA [K01981]
  127992403: 5S ribosomal RNA [K01981]
  127992405: 5S ribosomal RNA [K01981]
  127992406: 5S ribosomal RNA [K01981]
  127992407: 5S ribosomal RNA [K01981]
  127992408: 5S ribosomal RNA [K01981]
  127992409: 5S ribosomal RNA [K01981]
  127992410: 5S ribosomal RNA [K01981]
  127992411: 5S ribosomal RNA [K01981]
  127992412: 5S ribosomal RNA [K01981]
  127992413: 5S ribosomal RNA [K01981]
  127992414: 5S ribosomal RNA [K01981]
  127992415: 5S ribosomal RNA [K01981]
  127992416: 5S ribosomal RNA [K01981]
  127992417: 5S ribosomal RNA [K01981]
  127992418: 5S ribosomal RNA [K01981]
  127992419: 5S ribosomal RNA [K01981]
  127992421: 5S ribosomal RNA [K01981]
  127992422: 5S ribosomal RNA [K01981]
  127992423: 5S ribosomal RNA [K01981]
  127992424: 5S ribosomal RNA [K01981]
  127992425: 5S ribosomal RNA [K01981]
  127992426: 5S ribosomal RNA [K01981]
  127992427: 5S ribosomal RNA [K01981]
  127992428: 5S ribosomal RNA [K01981]
  127992429: 5S ribosomal RNA [K01981]
  127992430: 5S ribosomal RNA [K01981]
  127992432: 5S ribosomal RNA [K01981]
  127992433: 5S ribosomal RNA [K01981]
  127992434: 5S ribosomal RNA [K01981]
  127992435: 5S ribosomal RNA [K01981]
  127992436: 5S ribosomal RNA [K01981]
  127992437: 5S ribosomal RNA [K01981]
  127992438: 5S ribosomal RNA [K01981]
  127992439: 5S ribosomal RNA [K01981]
  127992440: 5S ribosomal RNA [K01981]
  127992441: 5S ribosomal RNA [K01981]
  127992443: 5S ribosomal RNA [K01981]
  127992444: 5S ribosomal RNA [K01981]
  127992445: 5S ribosomal RNA [K01981]
  127992446: 5S ribosomal RNA [K01981]
  127992447: 5S ribosomal RNA [K01981]
  127992448: 5S ribosomal RNA [K01981]
  127992449: 5S ribosomal RNA [K01981]
  127992450: 5S ribosomal RNA [K01981]
  127992451: 5S ribosomal RNA [K01981]
  127992452: 5S ribosomal RNA [K01981]
  127992454: 5S ribosomal RNA [K01981]
  127992455: 5S ribosomal RNA [K01981]
  127992456: 5S ribosomal RNA [K01981]
  127992457: 5S ribosomal RNA [K01981]
  127992458: 5S ribosomal RNA [K01981]
  127992459: 5S ribosomal RNA [K01981]
  127992460: 5S ribosomal RNA [K01981]
  127992461: 5S ribosomal RNA [K01981]
  127992462: 5S ribosomal RNA [K01981]
  127992463: 5S ribosomal RNA [K01981]
  127992465: 5S ribosomal RNA [K01981]
  127992466: 5S ribosomal RNA [K01981]
  127992467: 5S ribosomal RNA [K01981]
  127992468: 5S ribosomal RNA [K01981]
  127992469: 5S ribosomal RNA [K01981]
  127992470: 5S ribosomal RNA [K01981]
  127992471: 5S ribosomal RNA [K01981]
  127992472: 5S ribosomal RNA [K01981]
  127992473: 5S ribosomal RNA [K01981]
  127992474: 5S ribosomal RNA [K01981]
  127992475: 5S ribosomal RNA [K01981]
  127992476: 5S ribosomal RNA [K01981]
  127992477: 5S ribosomal RNA [K01981]
  127992478: 5S ribosomal RNA [K01981]
  127992479: 5S ribosomal RNA [K01981]
  127992480: 5S ribosomal RNA [K01981]
  127992481: 5S ribosomal RNA [K01981]
  127992482: 5S ribosomal RNA [K01981]
  127992483: 5S ribosomal RNA [K01981]
  127992484: 5S ribosomal RNA [K01981]
  127992485: 5S ribosomal RNA [K01981]
  127992486: 5S ribosomal RNA [K01981]
  127992487: 5S ribosomal RNA [K01981]
  127992488: 5S ribosomal RNA [K01981]
  127992489: 5S ribosomal RNA [K01981]
  127992491: 5S ribosomal RNA [K01981]
  127992492: 5S ribosomal RNA [K01981]
  127992493: 5S ribosomal RNA [K01981]
  127992494: 5S ribosomal RNA [K01981]
  127992495: 5S ribosomal RNA [K01981]
  127992496: 5S ribosomal RNA [K01981]
  127992497: 5S ribosomal RNA [K01981]
  127992498: 5S ribosomal RNA [K01981]
  127992499: 5S ribosomal RNA [K01981]
  127992500: 5S ribosomal RNA [K01981]
  127992501: 5S ribosomal RNA [K01981]
  127992502: 5S ribosomal RNA [K01981]
  127992503: 5S ribosomal RNA [K01981]
  127992504: 5S ribosomal RNA [K01981]
  127992505: 5S ribosomal RNA [K01981]
  127992507: 5S ribosomal RNA [K01981]
  127992508: 5S ribosomal RNA [K01981]
  127992509: 5S ribosomal RNA [K01981]
  127992510: 5S ribosomal RNA [K01981]
  127992511: 5S ribosomal RNA [K01981]
  127992512: 5S ribosomal RNA [K01981]
  127992513: 5S ribosomal RNA [K01981]
  127992514: 5S ribosomal RNA [K01981]
  127992515: 5S ribosomal RNA [K01981]
  127992516: 5S ribosomal RNA [K01981]
  127992517: 5S ribosomal RNA [K01981]
  127992518: 5S ribosomal RNA [K01981]
  127992519: 5S ribosomal RNA [K01981]
  127992520: 5S ribosomal RNA [K01981]
  127992521: 5S ribosomal RNA [K01981]
  127992523: 5S ribosomal RNA [K01981]
  127992524: 5S ribosomal RNA [K01981]
  127992525: 5S ribosomal RNA [K01981]
  127992526: 5S ribosomal RNA [K01981]
  127992527: 5S ribosomal RNA [K01981]
  127992528: 5S ribosomal RNA [K01981]
  127992529: 5S ribosomal RNA [K01981]
  127992530: 5S ribosomal RNA [K01981]
  127992531: 5S ribosomal RNA [K01981]
  127992532: 5S ribosomal RNA [K01981]
  127992533: 5S ribosomal RNA [K01981]
  127992534: 5S ribosomal RNA [K01981]
  127992535: 5S ribosomal RNA [K01981]
  127992536: 5S ribosomal RNA [K01981]
  127992537: 5S ribosomal RNA [K01981]
  127992538: 5S ribosomal RNA [K01981]
  127992539: 5S ribosomal RNA [K01981]
  127992540: 5S ribosomal RNA [K01981]
  127992541: 5S ribosomal RNA [K01981]
  127992542: 5S ribosomal RNA [K01981]
  127992543: 5S ribosomal RNA [K01981]
  127992544: 5S ribosomal RNA [K01981]
  127992545: 5S ribosomal RNA [K01981]
  127992546: 5S ribosomal RNA [K01981]
  127992547: 5S ribosomal RNA [K01981]
  127992548: 5S ribosomal RNA [K01981]
  127992549: 5S ribosomal RNA [K01981]
  127992550: 5S ribosomal RNA [K01981]
  127992551: 5S ribosomal RNA [K01981]
  127992552: 5S ribosomal RNA [K01981]
  127992553: 5S ribosomal RNA [K01981]
  127992554: 5S ribosomal RNA [K01981]
  127992555: 5S ribosomal RNA [K01981]
  127992556: 5S ribosomal RNA [K01981]
  127992557: 5S ribosomal RNA [K01981]
  127992558: 5S ribosomal RNA [K01981]
  127992559: 5S ribosomal RNA [K01981]
  127992560: 5S ribosomal RNA [K01981]
  127992561: 5S ribosomal RNA [K01981]
  127992562: 5S ribosomal RNA [K01981]
  127992563: 5S ribosomal RNA [K01981]
  127992564: 5S ribosomal RNA [K01981]
  127992565: 5S ribosomal RNA [K01981]
  127992566: 5S ribosomal RNA [K01981]
  127992567: 5S ribosomal RNA [K01981]
  127992568: 5S ribosomal RNA [K01981]
  127992569: 5S ribosomal RNA [K01981]
  127992570: 5S ribosomal RNA [K01981]
  127992571: 5S ribosomal RNA [K01981]
  127992572: 5S ribosomal RNA [K01981]
  127992573: 5S ribosomal RNA [K01981]
  127992574: 5S ribosomal RNA [K01981]
  127992575: 5S ribosomal RNA [K01981]
  127992576: 5S ribosomal RNA [K01981]
  127992577: 5S ribosomal RNA [K01981]
  127992579: 5S ribosomal RNA [K01981]
  127992580: 5S ribosomal RNA [K01981]
  127992581: 5S ribosomal RNA [K01981]
  127992582: 5S ribosomal RNA [K01981]
  127992583: 5S ribosomal RNA [K01981]
  127992584: 5S ribosomal RNA [K01981]
  127992585: 5S ribosomal RNA [K01981]
  127992586: 5S ribosomal RNA [K01981]
  127992587: 5S ribosomal RNA [K01981]
  127992588: 5S ribosomal RNA [K01981]
  127992589: 5S ribosomal RNA [K01981]
  127992590: 5S ribosomal RNA [K01981]
  127992591: 5S ribosomal RNA [K01981]
  127992592: 5S ribosomal RNA [K01981]
  127992593: 5S ribosomal RNA [K01981]
  127992594: 5S ribosomal RNA [K01981]
  127992595: 5S ribosomal RNA [K01981]
  127992596: 5S ribosomal RNA [K01981]
  127992597: 5S ribosomal RNA [K01981]
  127992598: 5S ribosomal RNA [K01981]
  127992599: 5S ribosomal RNA [K01981]
  127992600: 5S ribosomal RNA [K01981]
  127992601: 5S ribosomal RNA [K01981]
  127992602: 5S ribosomal RNA [K01981]
  127992603: 5S ribosomal RNA [K01981]
  127992604: 5S ribosomal RNA [K01981]
  127992605: 5S ribosomal RNA [K01981]
  127992606: 5S ribosomal RNA [K01981]
  127992607: 5S ribosomal RNA [K01981]
  127992608: 5S ribosomal RNA [K01981]
  127992609: 5S ribosomal RNA [K01981]
  127992610: 5S ribosomal RNA [K01981]
  127992611: 5S ribosomal RNA [K01981]
  127992612: 5S ribosomal RNA [K01981]
  127992613: 5S ribosomal RNA [K01981]
  127992615: 5S ribosomal RNA [K01981]
  127992616: 5S ribosomal RNA [K01981]
  127992617: 5S ribosomal RNA [K01981]
  127992618: 5S ribosomal RNA [K01981]
  127992619: 5S ribosomal RNA [K01981]
  127992620: 5S ribosomal RNA [K01981]
  127992621: 5S ribosomal RNA [K01981]
  127992622: 5S ribosomal RNA [K01981]
  127992623: 5S ribosomal RNA [K01981]
  127992624: 5S ribosomal RNA [K01981]
  127992625: 5S ribosomal RNA [K01981]
  127992626: 5S ribosomal RNA [K01981]
  127992627: 5S ribosomal RNA [K01981]
  127992628: 5S ribosomal RNA [K01981]
  127992629: 5S ribosomal RNA [K01981]
  127992630: 5S ribosomal RNA [K01981]
  127992631: 5S ribosomal RNA [K01981]
  127992632: 5S ribosomal RNA [K01981]
  127992633: 5S ribosomal RNA [K01981]
  127992634: 5S ribosomal RNA [K01981]
  127992635: 5S ribosomal RNA [K01981]
  127992636: 5S ribosomal RNA [K01981]
  127992637: 5S ribosomal RNA [K01981]
  127992638: 5S ribosomal RNA [K01981]
  127992639: 5S ribosomal RNA [K01981]
  127992641: 5S ribosomal RNA [K01981]
  127992642: 5S ribosomal RNA [K01981]
  127992643: 5S ribosomal RNA [K01981]
  127992644: 5S ribosomal RNA [K01981]
  127992645: 5S ribosomal RNA [K01981]
  127992646: 5S ribosomal RNA [K01981]
  127992647: 5S ribosomal RNA [K01981]
  127992648: 5S ribosomal RNA [K01981]
  127992649: 5S ribosomal RNA [K01981]
  127992650: 5S ribosomal RNA [K01981]
  127992651: 5S ribosomal RNA [K01981]
  127992652: 5S ribosomal RNA [K01981]
  127992653: 5S ribosomal RNA [K01981]
  127992654: 5S ribosomal RNA [K01981]
  127992655: 5S ribosomal RNA [K01981]
  127992656: 5S ribosomal RNA [K01981]
  127992657: 5S ribosomal RNA [K01981]
  127992658: 5S ribosomal RNA [K01981]
  127992659: 5S ribosomal RNA [K01981]
  127992660: 5S ribosomal RNA [K01981]
  127992662: 5S ribosomal RNA [K01981]
  127992663: 5S ribosomal RNA [K01981]
  127992664: 5S ribosomal RNA [K01981]
  127992665: 5S ribosomal RNA [K01981]
  127992666: 5S ribosomal RNA [K01981]
  127992667: 5S ribosomal RNA [K01981]
  127992668: 5S ribosomal RNA [K01981]
  127992669: 5S ribosomal RNA [K01981]
  127992670: 5S ribosomal RNA [K01981]
  127992671: 5S ribosomal RNA [K01981]
  127992672: 5S ribosomal RNA [K01981]
  127992673: 5S ribosomal RNA [K01981]
  127992674: 5S ribosomal RNA [K01981]
  127992675: 5S ribosomal RNA [K01981]
  127992676: 5S ribosomal RNA [K01981]
  127992678: 5S ribosomal RNA [K01981]
  127992679: 5S ribosomal RNA [K01981]
  127992680: 5S ribosomal RNA [K01981]
  127992681: 5S ribosomal RNA [K01981]
  127992682: 5S ribosomal RNA [K01981]
  127992684: 5S ribosomal RNA [K01981]
  127992685: 5S ribosomal RNA [K01981]
  127992686: 5S ribosomal RNA [K01981]
  127992687: 5S ribosomal RNA [K01981]
  127992688: 5S ribosomal RNA [K01981]
  127992690: 5S ribosomal RNA [K01981]
  127992691: 5S ribosomal RNA [K01981]
  127992692: 5S ribosomal RNA [K01981]
  127992693: 5S ribosomal RNA [K01981]
  127992694: 5S ribosomal RNA [K01981]
  127992695: 5S ribosomal RNA [K01981]
  127992696: 5S ribosomal RNA [K01981]
  127992697: 5S ribosomal RNA [K01981]
  127992698: 5S ribosomal RNA [K01981]
  127992699: 5S ribosomal RNA [K01981]
  127992701: 5S ribosomal RNA [K01981]
  127992702: 5S ribosomal RNA [K01981]
  127992703: 5S ribosomal RNA [K01981]
  127992704: 5S ribosomal RNA [K01981]
  127992705: 5S ribosomal RNA [K01981]
  127992706: 5S ribosomal RNA [K01981]
  127992707: 5S ribosomal RNA [K01981]
  127992708: 5S ribosomal RNA [K01981]
  127992709: 5S ribosomal RNA [K01981]
  127992710: 5S ribosomal RNA [K01981]
  127992711: 5S ribosomal RNA [K01981]
  127992712: 5S ribosomal RNA [K01981]
  127992713: 5S ribosomal RNA [K01981]
  127992714: 5S ribosomal RNA [K01981]
  127992715: 5S ribosomal RNA [K01981]
  127992716: 5S ribosomal RNA [K01981]
  127992717: 5S ribosomal RNA [K01981]
  127992718: 5S ribosomal RNA [K01981]
  127992719: 5S ribosomal RNA [K01981]
  127992720: 5S ribosomal RNA [K01981]
  127992721: 5S ribosomal RNA [K01981]
  127992722: 5S ribosomal RNA [K01981]
  127992723: 5S ribosomal RNA [K01981]
  127992724: 5S ribosomal RNA [K01981]
  127992725: 5S ribosomal RNA [K01981]
  127992726: 5S ribosomal RNA [K01981]
  127992727: 5S ribosomal RNA [K01981]
  127992728: 5S ribosomal RNA [K01981]
  127992729: 5S ribosomal RNA [K01981]
  127992730: 5S ribosomal RNA [K01981]
  127992731: 5S ribosomal RNA [K01981]
  127992732: 5S ribosomal RNA [K01981]
  127992733: 5S ribosomal RNA [K01981]
  127992734: 5S ribosomal RNA [K01981]
  127992735: 5S ribosomal RNA [K01981]
  127992736: 5S ribosomal RNA [K01981]
  127992737: 5S ribosomal RNA [K01981]
  127992738: 5S ribosomal RNA [K01981]
  127992739: 5S ribosomal RNA [K01981]
  127992740: 5S ribosomal RNA [K01981]
  127992742: 5S ribosomal RNA [K01981]
  127992743: 5S ribosomal RNA [K01981]
  127992744: 5S ribosomal RNA [K01981]
  127992745: 5S ribosomal RNA [K01981]
  127992746: 5S ribosomal RNA [K01981]
  127992747: 5S ribosomal RNA [K01981]
  127992748: 5S ribosomal RNA [K01981]
  127992749: 5S ribosomal RNA [K01981]
  127992750: 5S ribosomal RNA [K01981]
  127992751: 5S ribosomal RNA [K01981]
  127992752: 5S ribosomal RNA [K01981]
  127992753: 5S ribosomal RNA [K01981]
  127992754: 5S ribosomal RNA [K01981]
  127992755: 5S ribosomal RNA [K01981]
  127992756: 5S ribosomal RNA [K01981]
  127992758: 5S ribosomal RNA [K01981]
  127992759: 5S ribosomal RNA [K01981]
  127992760: 5S ribosomal RNA [K01981]
  127992761: 5S ribosomal RNA [K01981]
